Acetyl-CoA biosynthesis in Serinibacter arcticus

Class: Metabolic intermediate biosynthesis. Proteins placed by automatic annotation (unreviewed entries).

Sub-pathway: acetyl-CoA from acetate
Step 1 of 2: acetate kinase (EC 2.7.2.1). Genes: ackA (C8046_06845, A0A2U1ZTW0), ackA (SERN_0461, A0A4Z1E4Z8)
  acetate + ATP = acetyl phosphate + ADP [RHEA:11352]
Step 2 of 2: phosphate acetyltransferase (EC 2.3.1.8). Genes: C8046_06840 (A0A2U1ZTU3), SERN_0460 (A0A4Z1E5X4)
  acetyl-CoA + phosphate = acetyl phosphate + CoA [RHEA:19521]
